One subsystem of Gut microbiome atlas model msp_0561, a genome-scale metabolic model of unclassified Lachnospiraceae (metagenomic species pangenome msp_0561): 16 reactions.
The model file names no subsystems; reactions are grouped by the subsystem or pathway that their identifiers have in BiGG, VMH, KEGG or MetaCyc, so a group may be only a fragment of its pathway.

- NADH + H+ + Dihydrofolate -> NAD + Tetrahydrofolate in the cytosol. 5,6,7,8-Tetrahydrofolate:NAD+ oxidoreductase (EC 1.5.1.3), no gene assigned.
- ATP + Formate + Tetrahydrofolate -> ADP + Phosphate + 10-Formyltetrahydrofolate in the cytosol. Formate:tetrahydrofolate ligase (ADP-forming) (EC 3.5.4.9, 6.3.4.3), no gene assigned.
- H2O + 5-10-Methenyltetrahydrofolate <-> H+ + 10-Formyltetrahydrofolate in the cytosol. 5,10-Methenyltetrahydrofolate 5-hydrolase(decyclizing) (EC 3.5.4.9, 6.3.4.3), no gene assigned.
- 10-Formyltetrahydrofolate + L-Methionyl-tRNA -> H+ + Tetrahydrofolate + N-Formylmethionyl-tRNA in the cytosol. 10-Formyltetrahydrofolate:L-methionyl-tRNA N-formyltransferase (EC 2.1.2.9), no gene assigned.
- 2 NADP + Tetrahydrofolate -> 2 NADPH + 2 H+ + Folate in the cytosol. dihydrofolate reductase (EC 1.5.1.3), no gene assigned.
- 2 NAD + Tetrahydrofolate <-> 2 NADH + 2 H+ + Folate in the cytosol. 5,6,7,8-Tetrahydrofolate:NAD+ oxidoreductase (EC 1.5.1.3), no gene assigned.
- NADPH + H+ + Dihydrofolate -> NADP + Tetrahydrofolate in the cytosol. 5,6,7,8-Tetrahydrofolate:NADP+ oxidoreductase (EC 1.5.1.3), no gene assigned.
- NADP + 5-10-Methylenetetrahydrofolate <-> NADPH + 5-10-Methenyltetrahydrofolate in the cytosol. 5,10-methylenetetrahydrofolate:NADP+ oxidoreductase (EC 1.5.1.5), no gene assigned.
- H2O + 5-10-Methenyltetrahydrofolate + GAR -> 2 H+ + Tetrahydrofolate + N-Formyl-GAR in the cytosol. rxn03005 (EC 2.1.2.2), no gene assigned.
- NADPH + H+ + 5-10-Methylenetetrahydrofolate -> NADP + 5-Methyltetrahydrofolate in the cytosol. 5-methyltetrahydrofolate:NADP+ oxidoreductase (EC 1.5.1.20, 1.7.99.5), no gene assigned.
- NAD + Dihydrofolate -> NADH + H+ + Folate in the cytosol. Dihydrofolate:NAD+ oxidoreductase (EC 1.5.1.3), no gene assigned.
- NADP + Dihydrofolate -> NADPH + H+ + Folate in the cytosol. Dihydrofolate:NADP+ oxidoreductase (EC 1.5.1.3), no gene assigned.
- ATP + 5-Formyltetrahydrofolate -> ADP + Phosphate + 5-10-Methenyltetrahydrofolate in the cytosol. 5-Formyltetrahydrofolate cyclo-ligase (ADP-forming) (EC 6.3.3.2), no gene assigned.
- 2 H+ + 5-Formiminotetrahydrofolate -> NH3 + 5-10-Methenyltetrahydrofolate in the cytosol. 5-Formiminotetrahydrofolate ammonia-lyase (cyclizing) (EC 4.3.1.4), no gene assigned.
- L-Glutamate + 5-Formyltetrahydrofolate -> H+ + Tetrahydrofolate + N-Formyl-L-glutamate in the cytosol. 5-Formyltetrahydrofolate:L-glutamate N-formiminotransferase (EC 2.1.2.5), no gene assigned.
- NADH + H+ + 5-10-Methylenetetrahydrofolate -> NAD + 5-Methyltetrahydrofolate in the cytosol. 5-methyltetrahydrofolate:NAD+ oxidoreductase (EC 1.5.1.20), no gene assigned.

Subsystem: One carbon pool by folate